Pathway: DNA replication - Leuconostoc gelidum JB7
KEGG pathway lge03030
Organism: Leuconostoc gelidum JB7 (Prokaryotes > Bacteria > Bacilli > Leuconostoc)
Genes are placed on KEGG's reference pathway by orthology. The organism may not use every step.
Class: Genetic Information Processing > Replication and repair

Genes
* C269_06530: DNA-directed DNA polymerase III subunit epsilon [K02342; EC 2.7.7.7]
* C269_05480: DNA polymerase III subunit alpha [K02337; EC 2.7.7.7]
* C269_05875: DNA polymerase III subunit alpha [K03763; EC 2.7.7.7]
* C269_01735: DNA polymerase III subunits gamma and tau [K02343; EC 2.7.7.7]
* C269_01760: DNA polymerase III subunit delta' [K02341; EC 2.7.7.7]
* C269_02530: DNA polymerase III subunit delta [K02340; EC 2.7.7.7]
* C269_00010: DNA polymerase III subunit beta [K02338; EC 2.7.7.7]
* C269_01405: replicative DNA helicase [K02314; EC 5.6.2.3]
* C269_04945: DNA primase [K02316; EC 2.7.7.101]
* C269_01385: single-stranded DNA-binding protein [K03111]
* C269_03780: cell wall enzyme EbsB [K03469; EC 3.1.26.4]
* C269_04555: ribonuclease HII [K03470; EC 3.1.26.4]
* C269_07360: ribonuclease HIII [K03471; EC 3.1.26.4]
* C269_03740: DNA polymerase I [K02335; EC 2.7.7.7]
* C269_06635: DNA ligase, NAD-dependent [K01972; EC 6.5.1.2]
